Organism: Gallus gallus

Receptors in cell-cell communication lists:
1. SELE: listed by ConnectomeDB2025; inferred from the human pair; PMID 11402070, 29777742

Ligand: CD44